Organism: Bifidobacterium callimiconis. Proteins placed by automatic annotation (unreviewed entries).

Member: aconitate hydratase (EC 4.2.1.3); 2-methylisocitrate dehydratase (EC 4.2.1.99). Genes: D2E23_1363 (A0A430FD35)
  citrate = D-threo-isocitrate [RHEA:10336]
  (2S,3R)-3-hydroxybutane-1,2,3-tricarboxylate = 2-methyl-cis-aconitate + H2O [RHEA:17941]
Member: 3-isopropylmalate dehydratase (EC 4.2.1.33). Genes: leuC (D2E23_1214, A0A430FDJ6)
  (2R,3S)-3-isopropylmalate = (2S)-2-isopropylmalate [RHEA:32287]

Pathway: propanoate degradation (organic acid metabolism) in Bifidobacterium callimiconis.
